Organism: Grallaria varia. Proteins placed by automatic annotation (unreviewed entries).

Member: NADP-retinol dehydrogenase (EC 1.1.1.300). Genes: Rdh10 (GRAVAR_R14140, A0A7K9AA20)
  all-trans-retinol + NADP(+) = all-trans-retinal + NADPH + H(+) [RHEA:25033]

Pathway: retinol metabolism (cofactor metabolism) in Grallaria varia.
